Chondroitin sulfate biosynthesis in Stegodyphus mimosarum

Class: Glycan metabolism. Proteins placed by automatic annotation (unreviewed entries).

Member: protein xylosyltransferase (EC 2.4.2.26). Genes: X975_15379 (A0A087TIT1), X975_15380 (A0A087TIT2), X975_24761 (A0A087TQ10)
  L-seryl-[protein] + UDP-alpha-D-xylose = 3-O-(beta-D-xylosyl)-L-seryl-[protein] + UDP + H(+) [RHEA:50192]
